Organism: Chenopodium quinoa
Source: MapMan bin assignment (PLAZA 5.0)

Phytoene synthase (6):
- AUR62000016
- AUR62004760
- AUR62019187
- AUR62019188
- AUR62037493
- LOC110736106 (phytoene synthase 2, chloroplastic-like)

Phytoene desaturase (2):
- LOC110726682 (15-cis-phytoene desaturase, chloroplastic/chromoplastic-like)
- LOC110688003 (15-cis-phytoene desaturase, chloroplastic/chromoplastic-like)

Zeta-carotene isomerase (2):
- AUR62018480
- LOC110714736 (15-cis-zeta-carotene isomerase, chloroplastic-like)

Zeta-carotene desaturase (2):
LOC110737059, AUR62004975

Lycopene epsilon cyclase (2):
- LOC110683040 (lycopene epsilon cyclase, chloroplastic-like)
- LOC110712885 (lycopene epsilon cyclase, chloroplastic-like)

Lycopene beta cyclase (2):
- LOC110710527 (lycopene beta cyclase, chloroplastic-like)
- LOC110712816 (lycopene beta cyclase, chloroplastic/chromoplastic-like)

Isomerase (2):
LOC110688863, LOC110739864

MapMan bin: Secondary metabolism > terpenoids > carotenoid biosynthesis > carotenes
Identifier: 9.1.6.1
Parent bin: Secondary metabolism > terpenoids > carotenoid biosynthesis
Child terms with annotated genes: Secondary metabolism > terpenoids > carotenoid biosynthesis > carotenes > phytoene synthase (PSY) (6); Secondary metabolism > terpenoids > carotenoid biosynthesis > carotenes > phytoene desaturase (PDS) (2); Secondary metabolism > terpenoids > carotenoid biosynthesis > carotenes > zeta-carotene isomerase (Z-ISO) (2); Secondary metabolism > terpenoids > carotenoid biosynthesis > carotenes > zeta-carotene desaturase (ZDS) (2); Secondary metabolism > terpenoids > carotenoid biosynthesis > carotenes > lycopene epsilon cyclase (LCY-e) (2); Secondary metabolism > terpenoids > carotenoid biosynthesis > carotenes > lycopene beta cyclase (LCY-b) (2); Secondary metabolism > terpenoids > carotenoid biosynthesis > carotenes > carotenoid isomerase (CrtISO) (2)
